One subsystem of KBase model GCF_000312705.1, a genome-scale metabolic model of Anabaena sp. 90: 4 reactions and 4 genes.
The model file names no subsystems; reactions are grouped by the subsystem or pathway that their identifiers have in BiGG, VMH, KEGG or MetaCyc, so a group may be only a fragment of its pathway.

reaction | equation | compartment | EC | gene rule | PMID
3-phenylpropanoate,NADH:oxygen oxidoreductase (2,3-hydroxylating) | NADH + O2 + H+ + Phenylpropanoate → NAD + cis-3-(3-carboxyethyl)-3,5-cyclohexadiene-1,2-diol | cytosol | 1.14.12.19 | ANA_RS11980 | -
(S)-3-hydroxyacyl-CoA:NAD+ oxidoreductase | NAD + 4 H+ + (3S)-3-Hydroxyadipyl-CoA ⇌ NADH + 3-Oxoadipyl-CoA | cytosol | 1.1.1.157, 1.1.1.35 | ANA_RS18100 | -
L-Phenylalanine:2-oxoglutarate aminotransferase | 2-Oxoglutarate + L-Phenylalanine ⇌ L-Glutamate + Phenylpyruvate | cytosol | 2.6.1.1, 2.6.1.5, 2.6.1.57 | ANA_RS08770 | -
Phenylpyruvate:oxygen oxidoreductase (hydroxylating,decarboxylating) | O2 + Phenylpyruvate → CO2 + 2-Hydroxyphenylacetate | cytosol | 1.13.11.27 | ANA_RS14385 | -

Genes: ANA_RS14385, ANA_RS11980, ANA_RS18100, ANA_RS08770

Subsystem: Phenylalanine metabolism